L-lysine biosynthesis via AAA pathway in Roseovarius marisflavi

Class: Amino-acid biosynthesis. Proteins placed by automatic annotation (unreviewed entries).

Sub-pathway: L-lysine from L-alpha-aminoadipate (fungal route)
Step 3 of 3: saccharopine dehydrogenase (NAD(+), L-lysine-forming) (EC 1.5.1.7). Genes: SAMN05444414_13330 (A0A1M7D2K9)
  L-saccharopine + NAD(+) + H2O = L-lysine + 2-oxoglutarate + NADH + H(+) [RHEA:12440]
